Glycine cleavage in Alloactinosynnema L-07

Genome GCF_900070365.1 (Actinomycetota); 5 of 5 orthologous groups present.

- GcvP1, Glycine cleavage system protein P (pyridoxal-binding), N-terminal domain (COG0403; EC 1.4.4.2): BN1701_RS05640 (WP_054046148.1, 959 aa)
  N(6)-[(R)-lipoyl]-L-lysyl-[glycine-cleavage complex H protein] + glycine + H(+) = N(6)-[(R)-S(8)-aminomethyldihydrolipoyl]-L-lysyl-[glycine-cleavage complex H protein] + CO2
- GcvP2, Glycine cleavage system protein P (pyridoxal-binding), C-terminal domain (COG1003; EC 1.4.4.2): BN1701_RS05640 (WP_054046148.1, 959 aa)
  N(6)-[(R)-lipoyl]-L-lysyl-[glycine-cleavage complex H protein] + glycine + H(+) = N(6)-[(R)-S(8)-aminomethyldihydrolipoyl]-L-lysyl-[glycine-cleavage complex H protein] + CO2
- GcvT, Glycine cleavage system protein T (aminomethyltransferase) (COG0404; EC 2.1.2.10): BN1701_RS15500 (WP_054049515.1, 365 aa)
  N(6)-[(R)-S(8)-aminomethyldihydrolipoyl]-L-lysyl-[protein] + (6S)-5,6,7,8-tetrahydrofolate = N(6)-[(R)-dihydrolipoyl]-L-lysyl-[protein] + (6R)-5,10-methylene-5,6,7,8-tetrahydrofolate + NH4(+)
- GcvH, Glycine cleavage system protein H (lipoate-binding) (COG0509): BN1701_RS15495 (WP_054049513.1, 126 aa)
- Lpd, Dihydrolipoyl dehydrogenase (COG1249; EC 1.8.1.4): BN1701_RS01365 (WP_054044681.1, 462 aa), BN1701_RS03230 (WP_054045331.1, 456 aa), BN1701_RS15455 (WP_054049499.1, 466 aa), BN1701_RS16705 (WP_157368028.1, 459 aa), BN1701_RS22240 (WP_054051846.1, 466 aa), BN1701_RS30110 (WP_054054432.1, 454 aa)
  N(6)-[(R)-dihydrolipoyl]-L-lysyl-[protein] + NAD(+) = N(6)-[(R)-lipoyl]-L-lysyl-[protein] + NADH + H(+)
